A KEGG organism pathway
Organism: Arcobacter suis (Prokaryotes > Bacteria > Campylobacterota > Arcobacter)
Derived from the reference map by orthology, which does not show that the pathway is active here.

## Reaction sequence 1
Step 1: Nitrate => Nitrite. Nitrite + Acceptor + H2O <=> Nitrate + Reduced acceptor (R00798, EC 1.7.99.-). Catalysed by nitrate reductase (cytochrome): napA (ASUIS_0431); nitrate reductase (cytochrome), electron transfer subunit: napB (ASUIS_0428). Alternatively: 2 Ferrocytochrome + Nitrate <=> 2 Ferricytochrome + Nitrite + H2O (R03071, EC 1.9.6.1). Catalysed by nitrate reductase (cytochrome): napA.
Step 2: Nitrite => Ammonia. Ammonia + 2 H2O + 6 Ferricytochrome c <=> Nitrite + 6 Ferrocytochrome c + 6 H+ (R05712, EC 1.7.2.2). Catalysed by nitrite reductase (cytochrome c-552): nrfA (ASUIS_0420); cytochrome c nitrite reductase small subunit: nrfH (ASUIS_0421).

## Further reactions
Nitrogen => Ammonia. 16 ATP + Nitrogen + 8 Reduced ferredoxin + 8 H+ + 16 H2O <=> 16 Orthophosphate + 16 ADP + 8 Oxidized ferredoxin + 2 Ammonia + Hydrogen (R05185, EC 1.18.6.1). Catalysed by nitrogenase molybdenum-iron protein alpha chain: nifD (ASUIS_0026); nitrogenase iron protein NifH: nifH (ASUIS_0028); nitrogenase molybdenum-iron protein beta chain: nifK (ASUIS_0025).
Ammonia => L-Glutamine. ATP + L-Glutamate + Ammonia <=> ADP + Orthophosphate + L-Glutamine (R00253, EC 6.3.1.2). Catalysed by glutamine synthetase: glnA (ASUIS_2248).
L-Glutamate <=> Ammonia. L-Glutamate + NADP+ + H2O <=> 2-Oxoglutarate + Ammonia + NADPH + H+ (R00248, EC 1.4.1.13, 1.4.1.4). Catalysed by glutamate dehydrogenase (NADP+): gdhA (ASUIS_0354); glutamate synthase (NADPH) large chain: gltB (ASUIS_2089); glutamate synthase (NADPH) small chain: gltD (ASUIS_2088), ASUIS_0070.
L-Glutamine => L-Glutamate. 2 L-Glutamate + NADP+ <=> L-Glutamine + 2-Oxoglutarate + NADPH + H+ (R00114, EC 1.4.1.13). Catalysed by glutamate synthase (NADPH) large chain: gltB; glutamate synthase (NADPH) small chain: gltD, ASUIS_0070.
CO2 => HCO3-. HCO3- + H+ <=> CO2 + H2O (R10092, EC 4.2.1.1). Catalysed by carbonic anhydrase: canB (ASUIS_0325).
Hydroxylamine => Ammonia. Ammonia + NAD+ + H2O <=> Hydroxylamine + NADH + H+ (R00143, EC 1.7.99.1). Catalysed by hydroxylamine reductase: ASUIS_0068.
2-Nitropropane => Nitrite. Ethylnitronate + Oxygen + Reduced FMN <=> Acetaldehyde + Nitrite + FMN + H2O (R00025, EC 1.13.12.16). Catalysed by nitronate monooxygenase: npd (ASUIS_0741).

This pathway is Nitrogen metabolism - Arcobacter suis.
KEGG pathway asui00910
Class: Metabolism > Energy metabolism

## Modules complete in this genome
Dissimilatory nitrate reduction, nitrate => ammonia (M00530)
Nitrogen fixation, nitrogen => ammonia (M00175)
